A KEGG organism pathway
Organism: Lineus longissimus (bootlace worm) (Eukaryotes > Animals > other Protostomes > Ribbon worms)
The steps and any description are KEGG's general ones. This genome's genes are matched to them by orthology.

## Genes
  135498102: 26S proteasome non-ATPase regulatory subunit 3-like [K03033]
  135502167: 26S proteasome non-ATPase regulatory subunit 9-like [K06693]
  135498427: 26S proteasome non-ATPase regulatory subunit 12-like [K03035]
  135500242: 26S proteasome non-ATPase regulatory subunit 11-like [K03036]
  135491124: 26S proteasome non-ATPase regulatory subunit 6-like [K03037]
  135495424: 26S proteasome non-ATPase regulatory subunit 7-like [K03038]
  135488004: 26S proteasome non-ATPase regulatory subunit 13-like [K03039]
  135502937: 26S proteasome non-ATPase regulatory subunit 14 [K03030]
  135485095: 26S proteasome non-ATPase regulatory subunit 8-like [K03031]
  135489101: 26S proteasome non-ATPase regulatory subunit 4-like [K03029]
  135492422: 26S proteasome non-ATPase regulatory subunit 2-like [K03028]
  135494798: 26S proteasome non-ATPase regulatory subunit 1-like [K03032]
  135502886: proteasomal ubiquitin receptor ADRM1-like [K06691]
  135496728: 26S proteasome regulatory subunit 7 [K03061]
  135485197: 26S proteasome regulatory subunit 4 [K03062]
  135500874: 26S proteasome regulatory subunit 8 [K03066]
  135485082: 26S proteasome regulatory subunit 10B [K03064]
  135483892: 26S proteasome regulatory subunit 6A-B [K03065]
  135485434: 26S proteasome regulatory subunit 6B [K03063]
  135500628: proteasome activator complex subunit 3-like isoform X1 [K06698]
  135485383: proteasome activator complex subunit 4-like [K06699]
  135484584: proteasome subunit alpha type-6-like [K02730; EC 3.4.25.1]
  135497641: proteasome subunit alpha type-2 [K02726; EC 3.4.25.1]
  135483618: proteasome subunit alpha type-4-like [K02728; EC 3.4.25.1]
  135495602: proteasome subunit alpha type-7 [K02731; EC 3.4.25.1]
  135490769: proteasome subunit alpha type-5-like [K02729; EC 3.4.25.1]
  135487598: proteasome subunit alpha type-1-like [K02725; EC 3.4.25.1]
  135484671: proteasome subunit alpha type-3-like [K02727; EC 3.4.25.1]
  135496624: proteasome subunit beta type-6-like [K02738; EC 3.4.25.1]
  135501301: proteasome subunit beta type-7-like isoform X1 [K02739; EC 3.4.25.1]
  135497996: proteasome subunit beta type-3-like [K02735; EC 3.4.25.1]
  135486259: proteasome subunit beta type-2-like [K02734; EC 3.4.25.1]
  135501456: proteasome subunit beta type-1-B-like [K02732; EC 3.4.25.1]
  135498828: proteasome subunit beta type-4-like [K02736; EC 3.4.25.1]
  135495782: proteasome subunit beta type-5-like [K02740; EC 3.4.25.1]
  135503019: proteasome inhibitor PI31 subunit-like [K06700]
  135493347: proteasome maturation protein-like [K11599]

The pathway described above: Proteasome - Lineus longissimus (bootlace worm)
KEGG pathway llon03050
Class: Genetic Information Processing > Folding, sorting and degradation
